# External stimuli response > toxic compounds > arsenic > vacuolar sequestration > glutathione S-conjugate transporter

Organism: Solanum lycopersicum
Source: MapMan bin assignment (MapMan store resource 539)

Genes assigned to this bin (1):
- ABCC6 (ABC transporter C family member 6)

Identifier: 26.7.2.4.1
Parent bin: External stimuli response > toxic compounds > arsenic > vacuolar sequestration
